Pantothenate/CoA biosynthesis in Lacibacter sediminis S13-6-22

Genome GCF_014168535.1 (Bacteroidota); 7 of 13 orthologous groups present.

- PanB, Ketopantoate hydroxymethyltransferase (COG0413; EC 2.1.2.11): H4075_RS12130 (WP_182801109.1, 271 aa)
- PanD, Aspartate 1-decarboxylase (COG0853; EC 4.1.1.11): H4075_RS12105 (WP_182801104.1, 114 aa)
- GadA, Aspartate 1-decarboxylase (COG0076; EC 4.1.1.11): H4075_RS19150 (WP_182802426.1, 502 aa)
- PanC, Pantothenate synthetase (pantoate--beta-alanine ligase, AMP-forming) (COG0414; EC 6.3.2.1): H4075_RS12100 (WP_182801103.1, 284 aa)
- CoaBC, Phosphopantothenoylcysteine synthetase (COG0452; EC 4.1.1.36;EC 6.3.2.5): H4075_RS04000 (WP_182804363.1, 399 aa), H4075_RS15585 (WP_182801757.1, 226 aa)
- CoaD, Phosphopantetheine adenylyltransferase (COG0669; EC 2.7.7.3): H4075_RS09155 (WP_182806124.1, 158 aa)
- CoaE, Dephospho-CoA kinase (COG0237; EC 2.7.1.24): H4075_RS15845 (WP_182801805.1, 198 aa)
Not found in this genome: PanE (COG1893), aPPS (COG1701), CoaA (COG1072), PanK (COG5146), PoK (COG1829), CAB4 (COG1019)
